# SREBF2
Organism: Homo sapiens

Predicted complexes listed under this subunit:
SREBF2, FRMD5 [hu.MAP3]
SREBF2, RDH10, LGR4 [hu.MAP3]
SREBF2, TMEM201, PNPLA6 [hu.MAP]
SREBF2, TMEM201, PNPLA6, TBL2 [hu.MAP]
POM121C, SREBF2, RDH10, LGR4 [hu.MAP3]
SREBF2, RDH10, LGR4, B4GALT7 [hu.MAP3]
SREBF2, PDE3B, TMEM201, RDH10, LGR4 [hu.MAP3]
UPK3BL2, SREBF2, PDE3B, TMEM201, TYW1B, LGR4, TEX264 [hu.MAP3]